Proline degradation in Aggregatimonas sangjinii F202Z8

Genome GCF_005943945.1 (Bacteroidota); 2 of 2 orthologous groups present.

- AdhE, Succinate-semialdehyde dehydrogenase (COG1012; EC 1.2.1.16): FGM00_RS02925 (WP_138851470.1, 542 aa), FGM00_RS04815 (WP_138851815.1, 455 aa), FGM00_RS06445 (WP_138854645.1, 527 aa), FGM00_RS06960 (WP_138852200.1, 530 aa), FGM00_RS11685 (WP_138853080.1, 466 aa), FGM00_RS18340 (WP_138854315.1, 451 aa), FGM00_RS18905 (WP_138854418.1, 517 aa)
  (1) succinate semialdehyde + NADP(+) + H2O = succinate + NADPH + 2 H(+). (2) succinate semialdehyde + NAD(+) + H2O = succinate + NADH + 2 H(+)
- PutA, Proline dehydrogenase (COG0506; EC 1.5.5.2): FGM00_RS06685 (WP_138852151.1, 388 aa)
  L-proline + a quinone = (S)-1-pyrroline-5-carboxylate + a quinol + H(+)
